One subsystem of EMBL GEMs Gordonia westfalica DSM 44215, a genome-scale metabolic model of Gordonia westfalica DSM 44215: 3 reactions and 2 genes.
The model file names no subsystems; reactions are grouped by the subsystem or pathway that their identifiers have in BiGG, VMH, KEGG or MetaCyc, so a group may be only a fragment of its pathway.

- Allantoin [extracellular space] + H+ [extracellular space] ⇌ Allantoin [cytosol] + H+ [cytosol]. Allantoin transport in via proton symport, encoded by WP_074850956.1.
- ATP + Deoxyguanosine → ADP + DGMP + H+ in the cytosol. Deoxyguanosine kinase (EC 2.7.1.113, 2.7.1.145, 2.7.1.74), no gene assigned.
- ATP + IDP → ADP + ITP in the cytosol. Nucleoside diphosphate kinase  ATPIDP (EC 2.7.4.6), encoded by WP_074849270.1.

Subsystem: Purine metabolism